A KEGG organism pathway
Organism: Candidatus Bipolaricaulis anaerobius (Prokaryotes > Bacteria > Bacteria incertae sedis > Bipolaricaulis)
Projected from a reference pathway through KEGG orthologs, so not all of it need apply to this organism.

[Reactions]
  Carbamoyl phosphate => Carbamate. ATP + Carbamate <=> ADP + Carbamoyl phosphate (R01395, EC 2.7.2.2). Catalysed by carbamate kinase: cpkA (BARAN1_1243).
  Ammonia => L-Glutamine. ATP + L-Glutamate + Ammonia <=> ADP + Orthophosphate + L-Glutamine (R00253, EC 6.3.1.2). Catalysed by glutamine synthetase: glnA (BARAN1_0364).
  L-Glutamate <=> Ammonia. L-Glutamate + NAD+ + H2O <=> 2-Oxoglutarate + Ammonia + NADH + H+ (R00243, EC 1.4.1.3). Catalysed by glutamate dehydrogenase (NAD(P)+): gdhA (BARAN1_0589).
  L-Glutamate <=> Ammonia. L-Glutamate + NADP+ + H2O <=> 2-Oxoglutarate + Ammonia + NADPH + H+ (R00248, EC 1.4.1.13, 1.4.1.3). Catalysed by glutamate dehydrogenase (NAD(P)+): gdhA; glutamate synthase (NADPH) small chain: gltA (BARAN1_0993).
  L-Glutamine => L-Glutamate. 2 L-Glutamate + NADP+ <=> L-Glutamine + 2-Oxoglutarate + NADPH + H+ (R00114, EC 1.4.1.13). Catalysed by glutamate synthase (NADPH) small chain: gltA.
  CO2 => HCO3-. HCO3- + H+ <=> CO2 + H2O (R10092, EC 4.2.1.1). Catalysed by carbonic anhydrase: BARAN1_0731.

The pathway described above: Nitrogen metabolism - Candidatus Bipolaricaulis anaerobius
KEGG pathway bana00910
Class: Metabolism > Energy metabolism
